Organism: Mus musculus (translated from human by orthology)
Evidence: text mining, prediction, high-throughput screens or automatic expansion of pathway diagrams; not curated as such by hand

Text-mined or predicted regulation:
- E2f4 (Transcription factor E2F4) regulates transcription of [this gene product] [HTRIdb, PAZAR, DoRothEA confidence D; PMID 17531812]
- Transcription factors without a cited paper, each regulates transcription of [this gene product]: Arid2, Creb1, Erg, Gabpa, Gtf2b, Hmgn3, Hnf4g, Hoxa9, Maf, Mafb, Mxi1, Myc, Pax5, Smad5, Sp4, Srf, Terf1, Terf2, Tfap4, Znf207 [ReMap, DoRothEA confidence D]; Bach1, Sp1 [ARACNe-GTEx, ReMap, DoRothEA confidence C]; Cebpa, Ctcf, E2f1, Esr1, Ets1, Fos, Foxa1, Foxp1, Gata2, Gata3, Hnf4a, Runx1, Stat1, Tfap2c, Vdr [PAZAR, DoRothEA confidence D]; Egr1 [PAZAR, ReMap, DoRothEA confidence B]; Nrf1 [ARACNe-GTEx, HOCOMOCO, ReMap, DoRothEA confidence B]; Tbp [JASPAR, ReMap, DoRothEA confidence C]; Yy1 [ARACNe-GTEx, HOCOMOCO, JASPAR, ReMap, DoRothEA confidence B]

Target: Kdm2a
Identifier: F6YRW4